Riboflavin biosynthesis in Effusibacillus dendaii

Class: Cofactor biosynthesis. Proteins placed by automatic annotation (unreviewed entries).

Sub-pathway: 2-hydroxy-3-oxobutyl phosphate from D-ribulose 5-phosphate
Step 1 of 1: 3,4-dihydroxy-2-butanone-4-phosphate synthase (EC 4.1.99.12). Genes: skT53_05950 (A0A7I8DAR1)
  D-ribulose 5-phosphate = (2S)-2-hydroxy-3-oxobutyl phosphate + formate + H(+) [RHEA:18457]
Step 1 of 1: 3,4-dihydroxy-2-butanone-4-phosphate synthase (EC 4.1.99.12); GTP cyclohydrolase II (EC 3.5.4.25). Genes: ribBA (skT53_07880, A0A7I8D6N5)
  D-ribulose 5-phosphate = (2S)-2-hydroxy-3-oxobutyl phosphate + formate + H(+) [RHEA:18457]
  GTP + 4 H2O = 2,5-diamino-6-hydroxy-4-(5-phosphoribosylamino)-pyrimidine + formate + 2 phosphate + 3 H(+) [RHEA:23704]

Sub-pathway: 5-amino-6-(D-ribitylamino)uracil from GTP
Step 2 of 4: diaminohydroxyphosphoribosylaminopyrimidine deaminase (EC 3.5.4.26); 5-amino-6-(5-phosphoribosylamino)uracil reductase (EC 1.1.1.193). Genes: ribD (skT53_07900, A0A7I8D6V4)
  2,5-diamino-6-hydroxy-4-(5-phosphoribosylamino)-pyrimidine + H2O + H(+) = 5-amino-6-(5-phospho-D-ribosylamino)uracil + NH4(+) [RHEA:21868]
  5-amino-6-(5-phospho-D-ribitylamino)uracil + NADP(+) = 5-amino-6-(5-phospho-D-ribosylamino)uracil + NADPH + H(+) [RHEA:17845]

Sub-pathway: riboflavin from 2-hydroxy-3-oxobutyl phosphate and 5-amino-6-(D-ribitylamino)uracil
Step 1 of 2: 6,7-dimethyl-8-ribityllumazine synthase (EC 2.5.1.78). Genes: ribH (skT53_07870, A0A7I8D8X0)
  (2S)-2-hydroxy-3-oxobutyl phosphate + 5-amino-6-(D-ribitylamino)uracil = 6,7-dimethyl-8-(1-D-ribityl)lumazine + phosphate + 2 H2O + H(+) [RHEA:26152]
